Organism: Magnolia biondii
Source: MapMan bin assignment (PLAZA 5.0)

Genes assigned to this bin (2):
- MBI13_g36804_MAGBIO
- MBI13_g36815_MAGBIO

MapMan bin: Protein translocation > nucleus > nucleocytoplasmic transport > nuclear pore complex (NPC) > linker subcomplex > scaffold nucleoporin (NUP93)
Identifier: 23.5.1.1.3.1
Parent bin: Protein translocation > nucleus > nucleocytoplasmic transport > nuclear pore complex (NPC) > linker subcomplex
